One subsystem of EMBL GEMs Oenococcus kitaharae DSM 17330, a genome-scale metabolic model of Oenococcus kitaharae DSM 17330: 5 reactions and 4 genes.
The model file names no subsystems; reactions are grouped by the subsystem or pathway that their identifiers have in BiGG, VMH, KEGG or MetaCyc, so a group may be only a fragment of its pathway.

reaction | equation | compartment | EC | gene rule | PMID
Indole 3 pyruvate decarboxylase | H+ + Indolepyruvate <=> CO2 + Indole 3 acetaldehyde | cytosol | 4.1.1.74 | - | -
Phenylalanine transaminase | 2-Oxoglutarate + L-Phenylalanine <=> L-Glutamate + Phenylpyruvate | cytosol | 2.6.1.9 | OKIT_RS03215 or hisC or hisH | -
Tyrosine transaminase | 2-Oxoglutarate + L-Tyrosine <=> 3-(4-Hydroxyphenyl)pyruvate + L-Glutamate | cytosol | 2.6.1.1, 2.6.1.5, 2.6.1.57 | hisC or hisH | -
Indolepyruvate ferredoxin oxidoreductase (phenylpyvurate) | CoA + Phenylpyruvate + Ferredoxin (oxidized form 4:2) <=> CO2 + H+ + Phenylacetyl-CoA + Ferredoxin (reduced form 4:2) | cytosol | - | - | -
Tryptophan synthase (indole) | Indole + L-Serine => H2O + L-Tryptophan | cytosol | 4.2.1.20 | trpB | -

Subsystem: Tyrosine, Tryptophan, and Phenylalanine Metabolism